Riboflavin biosynthesis in Chthoniobacter flavus Ellin428

Class: Cofactor biosynthesis. Proteins placed by automatic annotation (unreviewed entries).

Sub-pathway: 2-hydroxy-3-oxobutyl phosphate from D-ribulose 5-phosphate
Step 1 of 1: 3,4-dihydroxy-2-butanone-4-phosphate synthase (EC 4.1.99.12); GTP cyclohydrolase II (EC 3.5.4.25). Genes: ribBA (CfE428DRAFT_4667, B4D6X7)
  D-ribulose 5-phosphate = (2S)-2-hydroxy-3-oxobutyl phosphate + formate + H(+) [RHEA:18457]
  GTP + 4 H2O = 2,5-diamino-6-hydroxy-4-(5-phosphoribosylamino)-pyrimidine + formate + 2 phosphate + 3 H(+) [RHEA:23704]

Sub-pathway: 5-amino-6-(D-ribitylamino)uracil from GTP
Step 2 of 4: diaminohydroxyphosphoribosylaminopyrimidine deaminase (EC 3.5.4.26); 5-amino-6-(5-phosphoribosylamino)uracil reductase (EC 1.1.1.193). Genes: CfE428DRAFT_3687 (B4D449)
  2,5-diamino-6-hydroxy-4-(5-phosphoribosylamino)-pyrimidine + H2O + H(+) = 5-amino-6-(5-phospho-D-ribosylamino)uracil + NH4(+) [RHEA:21868]
  5-amino-6-(5-phospho-D-ribitylamino)uracil + NADP(+) = 5-amino-6-(5-phospho-D-ribosylamino)uracil + NADPH + H(+) [RHEA:17845]

Sub-pathway: riboflavin from 2-hydroxy-3-oxobutyl phosphate and 5-amino-6-(D-ribitylamino)uracil
Step 1 of 2: 6,7-dimethyl-8-ribityllumazine synthase (EC 2.5.1.78). Genes: ribH (CfE428DRAFT_4666, B4D6X6)
  (2S)-2-hydroxy-3-oxobutyl phosphate + 5-amino-6-(D-ribitylamino)uracil = 6,7-dimethyl-8-(1-D-ribityl)lumazine + phosphate + 2 H2O + H(+) [RHEA:26152]
